Homologous recombination - Candidatus Fluviicola riflensis
KEGG pathway flu03440
Organism: Candidatus Fluviicola riflensis (Prokaryotes > Bacteria > Bacteroidota > Fluviicola)
The steps and any description are KEGG's general ones. This genome's genes are matched to them by orthology.
Class: Genetic Information Processing > Replication and repair

Homologous recombination (HR) is essential for the accurate repair of DNA double-strand breaks (DSBs), potentially lethal lesions. HR takes place in the late S-G2 phase of the cell cycle and involves the generation of a single-stranded region of DNA, followed by strand invasion, formation of a Holliday junction, DNA synthesis using the intact strand as a template, branch migration and resolution. It is investigated that RecA/Rad51 family proteins play a central role. The breast cancer susceptibility protein Brca2 and the RecQ helicase BLM (Bloom syndrome mutated) are tumor suppressors that maintain genome integrity, at least in part, through HR.

Genes:
* recJ (CHH17_17290): single-stranded-DNA-specific exonuclease RecJ [K07462; EC 3.1.-.-]
* CHH17_12410: single-stranded DNA-binding protein [K03111]
* CHH17_14280: hypothetical protein [K03111]
* CHH17_14285: hypothetical protein [K03111]
* CHH17_14290: single-stranded DNA-binding protein [K03111]
* CHH17_18120: hypothetical protein [K03111]
* CHH17_06025: DNA replication and repair protein RecF [K03629]
* recO (CHH17_16875): DNA repair protein RecO [K03584]
* CHH17_09135: recombination protein RecR [K06187]
* recA (CHH17_18950): recombinase RecA [K03553]
* CHH17_16565: DNA polymerase I [K02335; EC 2.7.7.7]
* CHH17_00365: Holliday junction branch migration protein RuvA [K03550]
* CHH17_16280: Holliday junction branch migration DNA helicase RuvB [K03551; EC 5.6.2.4]
* CHH17_12130: crossover junction endodeoxyribonuclease RuvC [K01159; EC 3.1.21.10]
* CHH17_12680: ATP-dependent DNA helicase RecG [K03655; EC 5.6.2.4]
* CHH17_15450: DNA polymerase III subunit alpha [K02337; EC 2.7.7.7]
* dnaN (CHH17_03455): DNA polymerase III subunit beta [K02338; EC 2.7.7.7]
* CHH17_09970: DNA polymerase III subunit gamma/tau [K02343; EC 2.7.7.7]
* holA (CHH17_11880): DNA polymerase III subunit delta [K02340; EC 2.7.7.7]
* holB (CHH17_19100): DNA polymerase III subunit delta' [K02341; EC 2.7.7.7]
* CHH17_04620: DNA polymerase III subunit epsilon [K02342; EC 2.7.7.7]
* CHH17_10100: hypothetical protein [K02342; EC 2.7.7.7]
* priA (CHH17_04950): primosomal protein N' [K04066; EC 5.6.2.4]
